Gut microbiome atlas model msp_0851: Pentose and glucuronate interconversions
Organism: unclassified Clostridiales Family XIII. Incertae Sedis (metagenomic species pangenome msp_0851)
10 reactions.
The model file names no subsystems; reactions are grouped by the subsystem or pathway that their identifiers have in BiGG, VMH, KEGG or MetaCyc, so a group may be only a fragment of its pathway.

reaction | equation | compartment | EC | gene rule | PMID
2,5-dioxopentanoate:NADP+ 5-oxidoreductase | H2O + NADP + 2,5-Dioxopentanoate => NADPH + 2-Oxoglutarate + 2 H+ | cytosol | 1.2.1.26 | - | -
UDPglucose:NAD+ oxidoreductase | H2O + 2 NAD + UDP-glucose => 2 NADH + 3 H+ + UDPglucuronate | cytosol | 1.1.1.22 | - | -
D-xylose:NADP+ 1-oxidoreductase | NADP + Xylose <=> NADPH + H+ + D-Xylonolactone | cytosol | 1.1.1.179 | - | -
D-Ribitol-5-phosphate:NADP+ 2-oxidoreductase | NADP + Ribitol 5-phosphate <=> NADPH + H+ + D-Ribulose5-phosphate | cytosol | 1.1.1.137 | - | -
D-Altronate hydro-lyase | D-Altronate => H2O + 2-keto-3-deoxygluconate | cytosol | 4.2.1.7 | - | -
2-Dehydro-3-deoxy-D-gluconate:NAD+ 5-oxidoreductase | NADH + H+ + 2,5-Diketo-3-deoxy-D-gluconate => NAD + 2-keto-3-deoxygluconate | cytosol | 1.1.1.125, 1.1.1.127 | - | -
ATP:D-xylulose 5-phosphotransferase | ATP + D-Lyxulose => ADP + D-Xylulose5-phosphate | cytosol | 2.7.1.17 | - | -
D-Altronate:NAD+ 3-oxidoreductase | NAD + D-Altronate <=> NADH + H+ + D-Tagaturonate | cytosol | 1.1.1.58 | - | -
CTP:D-ribitol-5-phosphate cytidylyltransferase | CTP + Ribitol 5-phosphate <=> PPi + CDP-ribitol | cytosol | 2.7.7.40 | - | -
beta-D-Glucuronoside glucuronosohydrolase | H2O + Glucuronide => Alcohol + Glucuronate | cytosol | 3.2.1.31 | - | -